L-threonine biosynthesis in Vibrio cholerae

Class: Amino-acid biosynthesis. Proteins placed by automatic annotation (unreviewed entries).

Sub-pathway: L-threonine from L-aspartate
Step 2 of 5: aspartate-semialdehyde dehydrogenase (EC 1.2.1.11). Genes: asd (Q60061)
  L-aspartate 4-semialdehyde + phosphate + NADP(+) = 4-phospho-L-aspartate + NADPH + H(+) [RHEA:24284]
